Ectoine biosynthesis in Roseivivax halotolerans

Class: Amine and polyamine biosynthesis. Proteins placed by automatic annotation (unreviewed entries).

Sub-pathway: L-ectoine from L-aspartate 4-semialdehyde
Step 1 of 3: diaminobutyrate--2-oxoglutarate transaminase (EC 2.6.1.76). Genes: SAMN05421853_106205 (A0A1I5YRI0)
  L-2,4-diaminobutanoate + 2-oxoglutarate = L-aspartate 4-semialdehyde + L-glutamate [RHEA:11160]
Step 2 of 3: diaminobutyrate acetyltransferase (EC 2.3.1.178). Genes: ectA (SAMN05421853_106206, A0A1I5YRG3)
  L-2,4-diaminobutanoate + acetyl-CoA = (2S)-4-acetamido-2-aminobutanoate + CoA + H(+) [RHEA:16901]
Step 3 of 3: ectoine synthase (EC 4.2.1.108). Genes: SAMN05421853_104261 (A0A1I5Y0B1), ectC (SAMN05421853_106204, A0A1I5YRG7)
  (2S)-4-acetamido-2-aminobutanoate = L-ectoine + H2O [RHEA:17281]
